Pathway: Starch and sucrose metabolism - Halohasta litchfieldiae
KEGG pathway hae00500
Organism: Halohasta litchfieldiae (Prokaryotes > Archaea > Methanobacteriota > Halohasta)
The steps and any description are KEGG's general ones. This genome's genes are matched to them by orthology.
Only part of this genome's gene assignments is listed here.
Class: Metabolism > Carbohydrate metabolism

## Reactions
* Starch => D-Glucose 1-phosphate. Starch + Orthophosphate <=> Amylose + D-Glucose 1-phosphate (R02111, EC 2.4.1.1). Catalysed by 4-alpha-glucanotransferase: halTADL_2529.
* D-Glucose 1-phosphate <=> D-Glucose 6-phosphate (R08639, EC 5.4.2.2). Catalysed by phosphomannomutase / phosphoglucomutase: halTADL_2142.
* D-Glucose => D-Glucose 6-phosphate. ATP + D-Glucose <=> ADP + D-Glucose 6-phosphate (R00299, EC 2.7.1.2). Catalysed by glucokinase: halTADL_2315.
* D-Glucose 6-phosphate <=> D-Fructose 6-phosphate (R00771, EC 5.3.1.9). Catalysed by glucose-6-phosphate isomerase: halTADL_0801.
* UDP-glucose + D-Glucose 6-phosphate => alpha,alpha'-Trehalose 6-phosphate. UDP-glucose + alpha-D-Glucose 6-phosphate <=> UDP + alpha,alpha'-Trehalose 6-phosphate (R02737, EC 2.4.1.15). Catalysed by trehalose 6-phosphate synthase/phosphatase: halTADL_0736.
* alpha,alpha'-Trehalose 6-phosphate => alpha,alpha-Trehalose. alpha,alpha'-Trehalose 6-phosphate + H2O <=> alpha,alpha-Trehalose + Orthophosphate (R02778, EC 3.1.3.12). Catalysed by trehalose 6-phosphate phosphatase: halTADL_0735; trehalose 6-phosphate synthase/phosphatase: halTADL_0736.
* Starch <=> Dextrin + Maltose (R02112, EC 3.2.1.133). Catalysed by cyclomaltodextrinase / maltogenic alpha-amylase / neopullulanase: halTADL_0142, halTADL_1688.
* Maltose => D-Glucose + Amylose. Amylose + n D-Glucose <=> n Maltose (R05196, EC 2.4.1.25). Catalysed by 4-alpha-glucanotransferase: halTADL_2529.
* Dextrin => D-Glucose. Dextrin + H2O <=> D-Glucose + Dextrin (R01791, EC 3.2.1.10). Catalysed by oligo-1,6-glucosidase: halTADL_2973.
* Cyclomaltodextrin => Maltodextrin. Cyclomaltodextrin + H2O <=> Maltodextrin (R03122, EC 3.2.1.54). Catalysed by cyclomaltodextrinase / maltogenic alpha-amylase / neopullulanase: halTADL_0142, halTADL_1688.
* Maltodextrin => Maltose. Maltodextrin + H2O <=> Maltose (R11262, EC 3.2.1.133). Catalysed by cyclomaltodextrinase / maltogenic alpha-amylase / neopullulanase: halTADL_0142, halTADL_1688.
* Sucrose => D-Glucose + D-Fructose. Sucrose + H2O <=> D-Fructose + D-Glucose (R00801, EC 3.2.1.10). Catalysed by oligo-1,6-glucosidase: halTADL_2973.
* D-Fructose => D-Fructose 6-phosphate. ATP + D-Fructose <=> ADP + D-Fructose 6-phosphate (R00760, EC 2.7.1.4). Catalysed by fructokinase: halTADL_1913.
* Isomaltose => D-Glucose. Isomaltose + H2O <=> alpha-D-Glucose + D-Glucose (R01718, EC 3.2.1.10). Catalysed by oligo-1,6-glucosidase: halTADL_2973.
* Sucrose => Levan + D-Glucose. D-Glucose + Levan <=> Sucrose + Levan (R05140, EC 2.4.1.10). Catalysed by levansucrase: halTADL_1914.
